A KEGG organism pathway
Organism: Lagenorhynchus albirostris (white-beaked dolphin) (Eukaryotes > Animals > Mammals > Artiodactyla)
Derived from the reference map by orthology, which does not show that the pathway is active here.

## Interactions and regulation (reference wiring, genes placed by orthology)
- Key: -> activation, -| inhibition, => induced expression, =| repressed expression, --- binding, -+- dissociation, ..> indirect effect, -/- lost interaction, ... state change.
- Angiotensin (1-7) -> MAS1
- Alamandine -> MRGPRD
- REN -> ATP6AP2
- Angiotensin II -> AGTR2; AGTR1
- Angiotensin A -> AGTR2; AGTR1
- Angiotensin IV -> LNPEP
- Angiotensin III -> AGTR2; AGTR1

## Genes
- LNPEP (132518157): cystinyl aminopeptidase [K01257; EC 3.4.11.3]
- ACE (132510692): peptidyl-dipeptidase A [K01283; EC 3.4.15.1]
- 132511931: peptidyl-dipeptidase A [K01283; EC 3.4.15.1]
- PRCP (132526199): lysosomal Pro-X carboxypeptidase [K01285; EC 3.4.16.2]
- 132530682: cathepsin G-like isoform X1 [K01319; EC 3.4.21.20]
- 132530695: cathepsin G-like isoform X1 [K01319; EC 3.4.21.20]
- PREP (132530206): prolyl oligopeptidase [K01322; EC 3.4.21.26]
- KLK1 (132510454): tissue kallikrein [K01325; EC 3.4.21.35]
- CMA1 (132530710): chymase [K01329; EC 3.4.21.39]
- REN (132515738): renin [K01380; EC 3.4.23.15]
- MME (132520366): neprilysin [K01389; EC 3.4.24.11]
- NLN (132516857): neurolysin [K01393; EC 3.4.24.16]
- AGTR1 (132520388): angiotensin II receptor type 1 [K04166]
- AGTR2 (132513850): angiotensin II receptor type 2 [K04167]
- MAS1 (132530531): proto-oncogene Mas [K04303]
- MRGPRD (132526043): Mas-related G protein-coupled receptor member D [K08392]
- CPA3 (132520386): carboxypeptidase A3 [K08780; EC 3.4.17.1]
- ACE2 (132513227): angiotensin-converting enzyme 2 [K09708; EC 3.4.17.23]
- AGT (132507062): angiotensinogen [K09821]
- ANPEP (132525672): aminopeptidase N [K11140; EC 3.4.11.2]
- ENPEP (132519983): glutamyl aminopeptidase [K11141; EC 3.4.11.7]
- CTSA (132506434): cathepsin A (carboxypeptidase C) [K13289; EC 3.4.16.5]
- ATP6AP2 (132513256): renin receptor [K19514]

Name of this pathway: Renin-angiotensin system - Lagenorhynchus albirostris (white-beaked dolphin)
KEGG pathway lalb04614
Class: Organismal Systems > Endocrine system
